Type VII secretion system in Alicycliphilus denitrificans K601

Genome GCF_000204645.1 (Betaproteobacteria); 1 of 11 orthologous groups present.

- EccA, AAA family ATPase, includes type VII secretion system ATPase EccA (COG1223): ALIDE2_RS08945 (WP_003141003.1, 328 aa)
Not found in this genome: EccB (COG6049), EccC (COG6062), EccE (COG6050), EspE (COG6052), EspF (COG6053), EspG (COG6054), EspH (COG6055), EspJ (COG6056), EspK (COG6057), EssA (COG6051)
